Pathway: Peptidoglycan biosynthesis - Candidatus Thiothrix singaporensis
KEGG pathway this00550
Organism: Candidatus Thiothrix singaporensis (Prokaryotes > Bacteria > other Gammaproteobacteria > Thiothrix)
Derived from the reference map by orthology, which does not show that the pathway is active here.
Class: Metabolism > Glycan biosynthesis and metabolism

Peptidoglycan is a macromolecule made of long aminosugar strands cross-linked by short peptides. It forms the cell wall in bacteria surrounding the cytoplasmic membrane. The glycan strands are typically comprised of repeating N-acetylglucosamine (GlcNAc) and N-acetylmuramic acid (MurNAc) disaccharides. Each MurNAc is linked to a peptide of three to five amino acid residues. Disaccharide subunits are first assembled on the cytoplasmic side of the bacterial membrane on a polyisoprenoid anchor (lipid I and II). Polymerization of disaccharide subunits by transglycosylases and cross-linking of glycan strands by transpeptidases occur on the other side of the membrane. Bacterial cell wall biosynthesis inhibitors form a major class of antibiotics.

Reactions
* UDP-N-acetyl-alpha-D-glucosamine => UDP-N-acetyl-3-(1-carboxyvinyl)-D-glucosamine. Phosphoenolpyruvate + UDP-N-acetyl-alpha-D-glucosamine <=> UDP-N-acetyl-3-(1-carboxyvinyl)-D-glucosamine + Orthophosphate (R00660, EC 2.5.1.7). Catalysed by UDP-N-acetylglucosamine 1-carboxyvinyltransferase: murA (HZT40_10415).
* UDP-N-acetyl-3-(1-carboxyvinyl)-D-glucosamine => UDP-N-acetylmuramate. UDP-N-acetylmuramate + NAD+ <=> UDP-N-acetyl-3-(1-carboxyvinyl)-D-glucosamine + NADH + H+ (R03191, EC 1.3.1.98). Catalysed by UDP-N-acetylmuramate dehydrogenase: murB (HZT40_14170).
* UDP-N-acetylmuramate => UDP-N-acetylmuramoyl-L-alanine. ATP + UDP-N-acetylmuramate + L-Alanine <=> ADP + Orthophosphate + UDP-N-acetylmuramoyl-L-alanine (R03193, EC 6.3.2.8). Catalysed by UDP-N-acetylmuramate--alanine ligase: murC (HZT40_11760).
* UDP-N-acetylmuramoyl-L-alanine => UDP-N-acetylmuramoyl-L-alanyl-D-glutamate. ATP + UDP-N-acetylmuramoyl-L-alanine + D-Glutamate <=> ADP + Orthophosphate + UDP-N-acetylmuramoyl-L-alanyl-D-glutamate (R02783, EC 6.3.2.9). Catalysed by UDP-N-acetylmuramoylalanine--D-glutamate ligase: HZT40_11775.
* UDPMurNAc(oyl-L-Ala-D-gamma-Glu-L-Lys-D-Ala-D-Ala) + di-trans,poly-cis-Undecaprenyl phosphate => MurAc(oyl-L-Ala-D-gamma-Glu-L-Lys-D-Ala-D-Ala)-diphospho-undecaprenol. UDPMurNAc(oyl-L-Ala-D-gamma-Glu-L-Lys-D-Ala-D-Ala) + di-trans,poly-cis-Undecaprenyl phosphate <=> UMP + MurAc(oyl-L-Ala-D-gamma-Glu-L-Lys-D-Ala-D-Ala)-diphospho-undecaprenol (R05629, EC 2.7.8.13). Catalysed by phospho-N-acetylmuramoyl-pentapeptide-transferase: HZT40_11780.
* MurAc(oyl-L-Ala-D-gamma-Glu-L-Lys-D-Ala-D-Ala)-diphospho-undecaprenol => Undecaprenyl-diphospho-N-acetylmuramoyl-(N-acetylglucosamine)-L-alanyl-gamma-D-glutamyl-L-lysyl-D-alanyl-D-alanine. MurAc(oyl-L-Ala-D-gamma-Glu-L-Lys-D-Ala-D-Ala)-diphospho-undecaprenol + UDP-N-acetyl-alpha-D-glucosamine <=> Undecaprenyl-diphospho-N-acetylmuramoyl-(N-acetylglucosamine)-L-alanyl-gamma-D-glutamyl-L-lysyl-D-alanyl-D-alanine + UDP (R05662, EC 2.4.1.227). Catalysed by UDP-N-acetylglucosamine--N-acetylmuramyl-(pentapeptide) pyrophosphoryl-undecaprenol N-acetylglucosamine transferase: murG (HZT40_11765).
* UDP-N-acetylmuramoyl-L-alanyl-D-glutamate => UDP-N-acetylmuramoyl-L-alanyl-gamma-D-glutamyl-meso-2,6-diaminopimelate. ATP + UDP-N-acetylmuramoyl-L-alanyl-D-glutamate + meso-2,6-Diaminoheptanedioate <=> ADP + Orthophosphate + UDP-N-acetylmuramoyl-L-alanyl-gamma-D-glutamyl-meso-2,6-diaminopimelate (R02788, EC 6.3.2.13). Catalysed by UDP-N-acetylmuramoyl-L-alanyl-D-glutamate--2,6-diaminopimelate ligase: HZT40_11790.
* UDP-N-acetylmuramoyl-L-alanyl-D-glutamyl-6-carboxy-L-lysyl-D-alanyl-D-alanine + di-trans,poly-cis-Undecaprenyl phosphate => Undecaprenyl-diphospho-N-acetylmuramoyl-L-alanyl-D-glutamyl-meso-2,6-diaminopimeloyl-D-alanyl-D-alanine. UDP-N-acetylmuramoyl-L-alanyl-D-glutamyl-6-carboxy-L-lysyl-D-alanyl-D-alanine + di-trans,poly-cis-Undecaprenyl phosphate <=> UMP + Undecaprenyl-diphospho-N-acetylmuramoyl-L-alanyl-D-glutamyl-meso-2,6-diaminopimeloyl-D-alanyl-D-alanine (R05630, EC 2.7.8.13). Catalysed by phospho-N-acetylmuramoyl-pentapeptide-transferase: HZT40_11780.
* Undecaprenyl-diphospho-N-acetylmuramoyl-L-alanyl-D-glutamyl-meso-2,6-diaminopimeloyl-D-alanyl-D-alanine => Undecaprenyl-diphospho-N-acetylmuramoyl-(N-acetylglucosamine)-L-alanyl-D-glutamyl-meso-2,6-diaminopimeloyl-D-alanyl-D-alanine. Undecaprenyl-diphospho-N-acetylmuramoyl-L-alanyl-D-glutamyl-meso-2,6-diaminopimeloyl-D-alanyl-D-alanine + UDP-N-acetyl-alpha-D-glucosamine <=> Undecaprenyl-diphospho-N-acetylmuramoyl-(N-acetylglucosamine)-L-alanyl-D-glutamyl-meso-2,6-diaminopimeloyl-D-alanyl-D-alanine + UDP (R05032, EC 2.4.1.227). Catalysed by UDP-N-acetylglucosamine--N-acetylmuramyl-(pentapeptide) pyrophosphoryl-undecaprenol N-acetylglucosamine transferase: murG.
* UDP-N-acetyl-3-(1-carboxyvinyl)-D-glucosamine => UDP-N-acetylmuramate. UDP-N-acetylmuramate + NADP+ <=> UDP-N-acetyl-3-(1-carboxyvinyl)-D-glucosamine + NADPH + H+ (R03192, EC 1.3.1.98). Catalysed by UDP-N-acetylmuramate dehydrogenase: murB.
* D-Alanine <=> D-Alanyl-D-alanine. ATP + 2 D-Alanine <=> ADP + Orthophosphate + D-Alanyl-D-alanine (R01150, EC 6.3.2.4). Catalysed by D-alanine-D-alanine ligase: HZT40_11755.
* di-trans,poly-cis-Undecaprenyl diphosphate => di-trans,poly-cis-Undecaprenyl phosphate. di-trans,poly-cis-Undecaprenyl diphosphate + H2O <=> di-trans,poly-cis-Undecaprenyl phosphate + Orthophosphate (R05627, EC 3.6.1.27). Catalysed by undecaprenyl-diphosphatase: HZT40_01755.

Other genes on the map
* mtgA (HZT40_04565): monofunctional biosynthetic peptidoglycan transglycosylase [K03814; EC 2.4.99.28]
* HZT40_12345: PBP1A family penicillin-binding protein [K05366; EC 2.4.99.28, 3.4.16.4]
* mrcB (HZT40_01190): penicillin-binding protein 1B [K05365; EC 2.4.99.28, 3.4.16.4]
* pbpC (HZT40_01045): penicillin-binding protein 1C [K05367; EC 2.4.99.28]
* pbpC (HZT40_05935): penicillin-binding protein 1C [K05367; EC 2.4.99.28]
* HZT40_11795: penicillin-binding protein 2 [K03587; EC 3.4.16.4]
* HZT40_17240: D-alanyl-D-alanine carboxypeptidase [K07258; EC 3.4.16.4]
* HZT40_20050: D-alanyl-D-alanine carboxypeptidase [K07259; EC 3.4.16.4, 3.4.21.-]
* dacB (HZT40_00305): D-alanyl-D-alanine carboxypeptidase/D-alanyl-D-alanine-endopeptidase [K07259; EC 3.4.16.4, 3.4.21.-]
